# Toll and Imd signaling pathway - Muntiacus reevesi (Reeves' muntjac)
KEGG pathway mree04624
Organism: Muntiacus reevesi (Reeves' muntjac) (Eukaryotes > Animals > Mammals > Artiodactyla)
Genes are placed on KEGG's reference pathway by orthology. The organism may not use every step.
Class: Organismal Systems > Immune system

Insects, such as Drosophila, have evolved complex mechanisms to combat microbial infection. TOLL and IMD pathways are responsible for the immune response that functions through the production of antimicrobial peptides (AMPs). The TOLL pathway mainly detects fungi, Gram-positive bacteria and virulence factors (proteases et al.). Activation of the TOLL pathway results in degradation of Cactus and localization of Dorsal and Dif to the nucleus. On the other hand, the IMD pathway responses to Gram-negative bacteria and leads to the activation of Relish. Dorsal, Dif and Relish induce the transcriptional up-regulation of AMPs in the nucleus.

Interactions and regulation (reference wiring, genes placed by orthology):
* Key: -> activation, -| inhibition, => induced expression, =| repressed expression, --- binding, -+- dissociation, ..> indirect effect, -/- lost interaction, ... state change.
* IRAK4 --- MYD88; IRAK1
* IRAK1 phosphorylates NFKBIA
* NFKBIA --- REL
* FBXW11/BTRC -> NFKBIA (ubiquitination)
* DUOX1/DUOX2 -> Hydrogen peroxide
* MAP3K4 -> MAP2K3 (phosphorylation)
* MAP2K3 -> MAPK13 group (MAPK13, MAPK14, MAPK11, MAPK12) (phosphorylation)
* MAPK13 group -> ATF2 (phosphorylation)
* UBE2D3 group (UBE2D3, UBE2D2, UBE2D1, UBE2D4) --- UBE2V2/UBE2V1; BIRC3/BIRC2
* UBE2V2/UBE2V1 --- UBE2N
* BIRC3/BIRC2 --- UBE2N
* BIRC3/BIRC2 --- CASP8 (ubiquitination)
* CASP8 --- FADD
* MAP3K7 -> MAP2K7 (phosphorylation)
* MAP3K7 --- TAB2
* MAP2K7 -> MAPK10/MAPK9/MAPK8 (phosphorylation)
* IKBKB -> NFKB1 (phosphorylation)
* FAF1 -| NFKB1

Genes:
* PGLYRP1 (136158829): peptidoglycan recognition protein [K01446]
* PGLYRP4 (136161656): peptidoglycan recognition protein [K01446]
* PGLYRP2 (136165605): peptidoglycan recognition protein [K01446]
* PGLYRP3 (136175802): peptidoglycan recognition protein [K01446]
* FADD (136169833): FAS-associated death domain protein [K02373]
* NFKB1 (136148014): nuclear factor NF-kappa-B p105 subunit [K02580]
* FBXW11 (136146321): F-box and WD-40 domain protein 1/11 [K03362]
* BTRC (136160068): F-box and WD-40 domain protein 1/11 [K03362]
* CASP8 (136164999): caspase 8 [K04398; EC 3.4.22.61]
* TAB2 (136165167): TAK1-binding protein 2 [K04404]
* MAP3K7 (136150660): mitogen-activated protein kinase kinase kinase 7 [K04427; EC 2.7.11.25]
* MAP3K4 (136165101): mitogen-activated protein kinase kinase kinase 4 [K04428; EC 2.7.11.25]
* MAP2K7 (136155778): mitogen-activated protein kinase kinase 7 [K04431; EC 2.7.12.2]
* MAP2K3 (136149545): mitogen-activated protein kinase kinase 3 [K04432; EC 2.7.12.2]
* MAPK10 (136152807): mitogen-activated protein kinase 8/9/10 (c-Jun N-terminal kinase) [K04440; EC 2.7.11.24]
* MAPK9 (136155485): mitogen-activated protein kinase 8/9/10 (c-Jun N-terminal kinase) [K04440; EC 2.7.11.24]
* MAPK8 (136159918): mitogen-activated protein kinase 8/9/10 (c-Jun N-terminal kinase) [K04440; EC 2.7.11.24]
* MAPK13 (136151288): p38 MAP kinase [K04441; EC 2.7.11.24]
* MAPK14 (136151773): p38 MAP kinase [K04441; EC 2.7.11.24]
* MAPK11 (136160594): p38 MAP kinase [K04441; EC 2.7.11.24]
* MAPK12 (136175484): p38 MAP kinase [K04441; EC 2.7.11.24]
* JUN (136151139): transcription factor AP-1 [K04448]
* ATF2 (136165395): cyclic AMP-dependent transcription factor ATF-2 [K04450]
* MYD88 (136167733): myeloid differentiation primary response protein MyD88 [K04729]
* IRAK1 (136153383): interleukin-1 receptor-associated kinase 1 [K04730; EC 2.7.11.1]
* IRAK4 (136167200): interleukin-1 receptor-associated kinase 4 [K04733; EC 2.7.11.1]
* NFKBIA (136147363): NF-kappa-B inhibitor alpha [K04734]
* UBE2D3 (136147789): ubiquitin-conjugating enzyme E2 D [K06689; EC 2.3.2.23]
* UBE2D2 (136156174): ubiquitin-conjugating enzyme E2 D [K06689; EC 2.3.2.23]
* UBE2D1 (136159941): ubiquitin-conjugating enzyme E2 D [K06689; EC 2.3.2.23]
* UBE2D4 (136166530): ubiquitin-conjugating enzyme E2 D [K06689; EC 2.3.2.23]
* IKBKB (136176458): inhibitor of nuclear factor kappa-B kinase subunit beta [K07209; EC 2.7.11.10]
* REL (136164365): c-Rel proto-oncogene protein [K09254]
* ANK2 (136147955): ankyrin-2 [K09255]
* UBE2N (136167050): ubiquitin-conjugating enzyme E2 N [K10580; EC 2.3.2.23]
* UBE2V2 (136144673): ubiquitin-conjugating enzyme E2 variant [K10704]
* UBE2V1 (136159686): ubiquitin-conjugating enzyme E2 variant [K10704]
* DUOX1 (136171578): dual oxidase [K13411; EC 1.6.3.1, 1.11.1.-]
* DUOX2 (136171579): dual oxidase [K13411; EC 1.6.3.1, 1.11.1.-]
* BIRC3 (136174098): baculoviral IAP repeat-containing protein 2/3 [K16060]
* BIRC2 (136174355): baculoviral IAP repeat-containing protein 2/3 [K16060]
* FAF1 (136152036): FAS-associated factor 1 [K20703]
